Pathway: Monobactam biosynthesis - Sphingomonas bisphenolicum
KEGG pathway sbin00261
Organism: Sphingomonas bisphenolicum (Prokaryotes > Bacteria > Alphaproteobacteria > Sphingomonas)
Derived from the reference map by orthology, which does not show that the pathway is active here.
Class: Metabolism > Biosynthesis of other secondary metabolites

Monobactams are beta-lactam antibiotics containing a monocyclic beta-lactam nucleus, which is structurally different from penicillin and cephalosporin core structures with another fused ring. This diagram shows biosynthesis of nocardicin A, a naturally occurring monobactam, via the pentapeptide formed by condensation of L-4-hydroxyphenylglycine (L-pHPG), L-arginine and L-serine. Other naturally occurring monobactams are also shown but the biosynthetic pathway is not yet fully characterized. Sulfazecin and other 3-aminomonobactamic acid derivatives are derived from serine or threonine, and tabtoxinine-beta-lactam is a phytotoxin. Aztreonam, a synthetic monobactam originally isolated as SQ 26,180 from Chromobacterium violaceum, is the first clinically used monobactam.

## Reactions
* L-Aspartate => 4-Phospho-L-aspartate. ATP + L-Aspartate <=> ADP + 4-Phospho-L-aspartate (R00480, EC 2.7.2.4). Catalysed by aspartate kinase: SBA_ch1_14940.
* Sulfate => Adenylyl sulfate. ATP + Sulfate <=> Diphosphate + Adenylyl sulfate (R00529, EC 2.7.7.4). Catalysed by bifunctional enzyme CysN/CysC: SBA_ch2_1410; sulfate adenylyltransferase subunit 2: cysD (SBA_ch2_1400).
* Pyruvate + L-Aspartate 4-semialdehyde => (2S,4S)-4-Hydroxy-2,3,4,5-tetrahydrodipicolinate. L-Aspartate 4-semialdehyde + Pyruvate <=> (2S,4S)-4-Hydroxy-2,3,4,5-tetrahydrodipicolinate + H2O (R10147, EC 4.3.3.7). Catalysed by 4-hydroxy-tetrahydrodipicolinate synthase: dapA (SBA_ch1_03710).
* (2S,4S)-4-Hydroxy-2,3,4,5-tetrahydrodipicolinate => 2,3,4,5-Tetrahydrodipicolinate. 2,3,4,5-Tetrahydrodipicolinate + NAD+ + H2O <=> (2S,4S)-4-Hydroxy-2,3,4,5-tetrahydrodipicolinate + NADH + H+ (R04198, EC 1.17.1.8). Catalysed by 4-hydroxy-tetrahydrodipicolinate reductase: dapB (SBA_ch1_25990).
* (2S,4S)-4-Hydroxy-2,3,4,5-tetrahydrodipicolinate => 2,3,4,5-Tetrahydrodipicolinate. 2,3,4,5-Tetrahydrodipicolinate + NADP+ + H2O <=> (2S,4S)-4-Hydroxy-2,3,4,5-tetrahydrodipicolinate + NADPH + H+ (R04199, EC 1.17.1.8). Catalysed by 4-hydroxy-tetrahydrodipicolinate reductase: dapB.

## Other genes on the map
* asd (SBA_ch1_24560): aspartate-semialdehyde dehydrogenase [K00133; EC 1.2.1.11]
